Biotin biosynthesis in Endomicrobium proavitum Rsa215

Genome GCF_001027545.1 (Other_Bacteria); 3 of 8 orthologous groups present.

- BioF, 7-keto-8-aminopelargonate synthetase (COG0156; EC 2.3.1.47): Epro_RS01605 (WP_052569960.1, 397 aa)
- BioB, Biotin synthase (COG0502; EC 2.8.1.6): Epro_RS01170 (WP_052569810.1, 358 aa), Epro_RS05435 (WP_144412056.1, 317 aa)
- BirA2, Biotin-protein ligase (COG0340; EC 6.3.4.15): Epro_RS02755 (WP_052570360.1, 314 aa)
Not found in this genome: UbiE (COG2226), CypX (COG2124), BioW (COG1424), BioA (COG0161), BioD (COG0132)
